Aromatic Compounds Degradation, B Ketoadipate pathway in Aeromicrobium choanae 9H 4
Subsystem of EMBL GEMs Aeromicrobium choanae 9H 4, a genome-scale metabolic model of Aeromicrobium choanae 9H 4. It holds 6 reactions and 3 genes.
The model file names no subsystems; reactions are grouped by the subsystem or pathway that their identifiers have in BiGG, VMH, KEGG or MetaCyc, so a group may be only a fragment of its pathway.

1. Dehydroshikimate dehydratase (DHSKDH), EC 4.2.1.118
   3-Dehydroshikimate => H2O + 3,4-Dihydroxybenzoate  (cytosol)

2. Protocatechuate 3 4 dioxygenase (PCADYOX), EC 1.13.11.3
   O2 + 3,4-Dihydroxybenzoate => 2 H+ + Cis,cis-Butadiene-1,2,4-tricarboxylate  (cytosol)

3. MUCCY kt (MUCCY_kt), EC 5.5.1.2
   H+ + Cis,cis-Butadiene-1,2,4-tricarboxylate => 4-Carboxymuconolactone  (cytosol)

4. 4CMLCL kt (4CMLCL_kt), EC 4.1.1.44
   H+ + 4-Carboxymuconolactone => CO2 + 5-Oxo-4,5-dihydrofuran-2-acetate  (cytosol)
   Genes: WP_078701438.1

5. 3-oxoadipate enol-lactone hydrolase (OXOAEL), EC 3.1.1.24
   H2O + 5-Oxo-4,5-dihydrofuran-2-acetate => H+ + 3-Oxoadipate  (cytosol)
   Genes: WP_078699757.1 or WP_078700379.1

6. 3-oxoadipate CoA-transferase (3OADPCOAT), EC 2.8.3.6
   Succinyl-CoA + 3-Oxoadipate => 3-Oxoadipyl-CoA + Succinate  (cytosol)

Genes: WP_078701438.1, WP_078699757.1, WP_078700379.1